KBase model GCF_000828515.1: Nicotinate and nicotinamide metabolism
Organism: Candidatus Ishikawaella capsulata Mpkobe
9 reactions and 2 genes.
The model file names no subsystems; reactions are grouped by the subsystem or pathway that their identifiers have in BiGG, VMH, KEGG or MetaCyc, so a group may be only a fragment of its pathway.

1. N-Ribosylnicotinamide:orthophosphate ribosyltransferase, EC 2.4.2.1
   Phosphate + N-Ribosylnicotinamide <-> H+ + Nicotinamide + Ribose 1-phosphate  (cytosol)
   Genes: ICMP_RS02795

2. Nicotinate D-ribonucleoside:orthophosphate ribosyltransferase, EC 2.4.2.1
   Phosphate + Nicotinate D-ribonucleoside <-> H+ + Niacin + Ribose 1-phosphate  (cytosol)
   Genes: ICMP_RS02795

3. Nicotinate D-ribonucleotide:diphosphate phosphoribosyltransferase, EC 2.4.2.11
   PRPP + Niacin -> PPi + Nicotinate ribonucleotide  (cytosol)

4. ATP:nicotinamide-nucleotide adenylyltransferase, EC 2.7.7.1, 2.7.7.18
   ATP + Nicotinate ribonucleotide -> PPi + Deamido-NAD  (cytosol)

5. deamido-NAD+:ammonia ligase (AMP-forming), EC 6.3.1.5, 6.3.5.1
   ATP + NH3 + Deamido-NAD -> NAD + PPi + AMP + 2 H+  (cytosol)

6. ATP:NAD+ 2'-phosphotransferase, EC 2.7.1.23
   ATP + NAD <-> NADP + ADP + H+  (cytosol)
   Genes: ICMP_RS02270

7. L-aspartate:oxygen oxidoreductase, EC 1.4.3.16
   O2 + L-Aspartate -> H2O2 + H+ + Iminoaspartate  (cytosol)

8. glycerone phosphate:iminosuccinate alkyltransferase (cyclizing), EC 2.5.1.72
   Glycerone-phosphate + Iminoaspartate -> 2 H2O + Phosphate + Quinolinate  (cytosol)

9. Nicotinate-nucleotide:pyrophosphate phosphoribosyltransferase (carboxylating), EC 2.4.2.19
   H+ + PRPP + Quinolinate -> CO2 + PPi + Nicotinate ribonucleotide  (cytosol)

Genes: ICMP_RS02795, ICMP_RS02270